A KEGG organism pathway
Organism: Vibrio ruber (Prokaryotes > Bacteria > other Gammaproteobacteria > Vibrio)
Genes are placed on KEGG's reference pathway by orthology. The organism may not use every step.

Reaction sequence 1:
1) Phosphoenolpyruvate + D-Erythrose 4-phosphate => 2-Dehydro-3-deoxy-D-arabino-heptonate 7-phosphate. Phosphoenolpyruvate + D-Erythrose 4-phosphate + H2O <=> 2-Dehydro-3-deoxy-D-arabino-heptonate 7-phosphate + Orthophosphate (R01826, EC 2.5.1.54). Catalysed by 3-deoxy-7-phosphoheptulonate synthase: RND59_13900, aroG (RND59_17550), RND59_02750, RND59_08010.
2) 2-Dehydro-3-deoxy-D-arabino-heptonate 7-phosphate => 3-Dehydroquinate. 2-Dehydro-3-deoxy-D-arabino-heptonate 7-phosphate <=> 3-Dehydroquinate + Orthophosphate (R03083, EC 4.2.3.4). Catalysed by 3-dehydroquinate synthase: aroB (RND59_04595).
3) 3-Dehydroquinate <=> 3-Dehydroshikimate. 3-Dehydroquinate <=> 3-Dehydroshikimate + H2O (R03084, EC 4.2.1.10). Catalysed by 3-dehydroquinate dehydratase II: aroQ (RND59_07540).
4) 3-Dehydroshikimate <=> Shikimate. Shikimate + NADP+ <=> 3-Dehydroshikimate + NADPH + H+ (R02413, EC 1.1.1.25). Catalysed by shikimate dehydrogenase: aroE (RND59_05905).
5) Shikimate => Shikimate 3-phosphate. ATP + Shikimate <=> ADP + Shikimate 3-phosphate (R02412, EC 2.7.1.71). Catalysed by shikimate kinase: aroK (RND59_04600).
6) Shikimate 3-phosphate <=> 5-O-(1-Carboxyvinyl)-3-phosphoshikimate. Phosphoenolpyruvate + Shikimate 3-phosphate <=> Orthophosphate + 5-O-(1-Carboxyvinyl)-3-phosphoshikimate (R03460, EC 2.5.1.19). Catalysed by 3-phosphoshikimate 1-carboxyvinyltransferase: aroA (RND59_12390).
7) 5-O-(1-Carboxyvinyl)-3-phosphoshikimate => Chorismate. 5-O-(1-Carboxyvinyl)-3-phosphoshikimate <=> Chorismate + Orthophosphate (R01714, EC 4.2.3.5). Catalysed by chorismate synthase: aroC (RND59_10955).

Reaction sequence 2:
1) Chorismate => Anthranilate. Chorismate + Ammonia <=> Anthranilate + Pyruvate + H2O (R00985, EC 4.1.3.27). Catalysed by anthranilate synthase component I: RND59_14490; anthranilate synthase component II: RND59_14495. Alternatively: Chorismate + L-Glutamine <=> Anthranilate + Pyruvate + L-Glutamate (R00986, EC 4.1.3.27). Catalysed by anthranilate synthase component I: RND59_14490; anthranilate synthase component II: RND59_14495.
2) Anthranilate <=> N-(5-Phospho-D-ribosyl)anthranilate. N-(5-Phospho-D-ribosyl)anthranilate + Diphosphate <=> Anthranilate + 5-Phospho-alpha-D-ribose 1-diphosphate (R01073, EC 2.4.2.18). Catalysed by anthranilate phosphoribosyltransferase: trpD (RND59_14500).
3) N-(5-Phospho-D-ribosyl)anthranilate <=> 1-(2-Carboxyphenylamino)-1-deoxy-D-ribulose 5-phosphate (R03509, EC 5.3.1.24). Catalysed by indole-3-glycerol phosphate synthase / phosphoribosylanthranilate isomerase: trpCF (RND59_14505).
4) 1-(2-Carboxyphenylamino)-1-deoxy-D-ribulose 5-phosphate <=> Indoleglycerol phosphate. 1-(2-Carboxyphenylamino)-1-deoxy-D-ribulose 5-phosphate <=> Indoleglycerol phosphate + CO2 + H2O (R03508, EC 4.1.1.48). Catalysed by indole-3-glycerol phosphate synthase / phosphoribosylanthranilate isomerase: trpCF.
5) Indoleglycerol phosphate <=> L-Tryptophan. L-Serine + Indoleglycerol phosphate <=> L-Tryptophan + D-Glyceraldehyde 3-phosphate + H2O (R02722, EC 4.2.1.20). Catalysed by tryptophan synthase alpha chain: trpA (RND59_14515); tryptophan synthase beta chain: trpB (RND59_14510).

Reaction sequence 3:
1) Chorismate <=> Prephenate (R01715, EC 5.4.99.5). Catalysed by chorismate mutase: RND59_12885; chorismate mutase / prephenate dehydratase: pheA (RND59_02690); chorismate mutase / prephenate dehydrogenase: tyrA (RND59_02745).
2) Prephenate => Phenylpyruvate. Prephenate <=> Phenylpyruvate + H2O + CO2 (R01373, EC 4.2.1.51, 4.2.1.91). Catalysed by cyclohexadienyl dehydratase: RND59_17480; prephenate dehydratase: RND59_16415; chorismate mutase / prephenate dehydratase: pheA.
3) Phenylpyruvate <=> L-Phenylalanine. L-Phenylalanine + 2-Oxoglutarate <=> Phenylpyruvate + L-Glutamate (R00694, EC 2.6.1.57, 2.6.1.9). Catalysed by histidinol-phosphate aminotransferase: hisC (RND59_12315); aromatic-amino-acid transaminase: RND59_16920, RND59_13030.

Reaction sequence 4:
1) Chorismate <=> Prephenate. Reaction R01715 (RND59_12885, pheA, tyrA), as in step 1 of reaction sequence 3.
2) Prephenate <=> 3-(4-Hydroxyphenyl)pyruvate. Prephenate + NAD+ <=> 3-(4-Hydroxyphenyl)pyruvate + CO2 + NADH + H+ (R01728, EC 1.3.1.12). Catalysed by chorismate mutase / prephenate dehydrogenase: tyrA.
3) 3-(4-Hydroxyphenyl)pyruvate <=> L-Tyrosine. L-Tyrosine + 2-Oxoglutarate <=> 3-(4-Hydroxyphenyl)pyruvate + L-Glutamate (R00734, EC 2.6.1.57, 2.6.1.9). Catalysed by histidinol-phosphate aminotransferase: hisC; aromatic-amino-acid transaminase: RND59_16920, RND59_13030.

Further reactions:
* Prephenate => L-Arogenate. Oxaloacetate + L-Arogenate <=> L-Aspartate + Prephenate (R01731, EC 2.6.1.57). Catalysed by aromatic-amino-acid transaminase: RND59_16920, RND59_13030.
* L-Arogenate => L-Phenylalanine. L-Arogenate <=> L-Phenylalanine + H2O + CO2 (R00691, EC 4.2.1.51, 4.2.1.91). Catalysed by cyclohexadienyl dehydratase: RND59_17480; prephenate dehydratase: RND59_16415; chorismate mutase / prephenate dehydratase: pheA.
* Indoleglycerol phosphate <=> Indole. Indoleglycerol phosphate <=> Indole + D-Glyceraldehyde 3-phosphate (R02340, EC 4.2.1.20). Catalysed by tryptophan synthase alpha chain: trpA; tryptophan synthase beta chain: trpB.
* Indole => L-Tryptophan. L-Serine + Indole <=> L-Tryptophan + H2O (R00674, EC 4.2.1.20). Catalysed by tryptophan synthase alpha chain: trpA; tryptophan synthase beta chain: trpB.

This pathway is Phenylalanine, tyrosine and tryptophan biosynthesis - Vibrio ruber.
KEGG pathway vru00400
Class: Metabolism > Amino acid metabolism

Modules complete in this genome:
* Shikimate pathway, phosphoenolpyruvate + erythrose-4P => chorismate (M00022)
* Tryptophan biosynthesis, chorismate => tryptophan (M00023)
* Phenylalanine biosynthesis, chorismate => phenylpyruvate => phenylalanine (M00024)
* Tyrosine biosynthesis, chorismate => HPP => tyrosine (M00025)
